Pyruvate fermentation to lactate in Paenibacillus selenitireducens

Class: Fermentation. Proteins placed by automatic annotation (unreviewed entries).

Sub-pathway: (S)-lactate from pyruvate
Step 1 of 1: L-lactate dehydrogenase (EC 1.1.1.27). Genes: ldh (BVG16_24470, A0A1T2X332), ldh (BVG16_02825, A0A1T2XN19)
  (S)-lactate + NAD(+) = pyruvate + NADH + H(+) [RHEA:23444]
